pyridoxal 5'-phosphate salvage II (plants)

Organism: Eucalyptus grandis
Source: EgrandisCyc enzyme list, placed on PMN pathways by enzyme name (computationally predicted pathway/genome database)

Identifier: PWY-7204
Synonyms: vitamin B6 salvage (plants)
Pathway class: Vitamin B6 Biosynthesis
Evidence in the reference record: computational

Summary (from the reference record of this pathway):
Vitamin B6 is a group term for pyridoxal (PL), pyridoxine (PN), pyridoxamine (PM) and their 5'-phosphorylated derivatives pyridoxal 5'-phosphate (PLP), pyridoxine 5'-phosphate (PNP) and pyridoxamine 5'-phosphate (PMP) which are also referred to as vitamers. Plants, fungi and bacteria possess the biosynthetic capability to produce vitamin B6 via a de novo PLP biosynthesis [PMID 17822383] however auxotrophic organisms such as mammalians require the external uptake of the non-phosphorylated vitamers which are then being converted to PLP in the intracellular vitamin B6 salvage pathway [PMID 15483325]. Pyridoxal 5'-phosphate is considered the active form of vitamin B6 and is involved as essential cofactor in amino acid biosynthetic pathways [PMID 7840669] [PMID 11402193] [PMID 11344332] and a diversity of other enzymatic reactions [PMID 17512961] [PMID 19145213]. In plants, PLP is known as cofactor of various key enzymes which play a role in ethylene biosynthesis [PMID 10557240], chlorophyll and tetrapyrrole synthesis [PMID 12767809], de novo sphingolipid biosynthesis [PMID 11171191] and carbohydrate metabolism [PMID 6778873]. Moreover, vitamers have been shown to have antioxidant properties impeding the formation of reactive oxygen species (ROS) and are considered to be involved in stress response pathways [PMID 10687384] [PMID 17227548] [PMID 19903353] [PMID 19145213]. The vitamin B6 salvage pathway for plants is very similar to the bacterial variant (see pyridoxal 5'-phosphate salvage I). Three enzymes from plants catalyzing main reactions in the salvage pathway have been characterized so far. The non-phophorylated vitamers PL, PN, and PM are phosphorylated to PLP, PNP, and PMP through pyridoxal kinase(s). So far the phosphorylation of pyridoxal to pyridoxal 5'-phosphate has been demonstrated in wheat and Arabidopsis. Although not tested as substrates in these experiments it is expected that the pyridoxal kinase works likewise with pyridoxine and pyridoxamine [PMID 12244454] [PMID 15499907]. The reverse reactions catalyzed by phosphatases have been suggested based on homologues of microbial and animal genes that exist in plant genomes but no enzymes have been reported yet. The formed phosphorylated vitamers, i.e. pyridoxine 5'-phosphate and pyridoxamine 5'-phosphate are converted to pyridoxal 5'-phosphate by the catalytic action of pyridoxine/pyrimidine 5'-phosphate oxidases [PMID 17224143] [PMID 7138019]. In addition, a pyridoxal reductase from Arabidopsis has been purified that catalyzes the NADPH-dependent reduction of pyridoxal to pyridoxine [PMID 21533842]. Hence, it appears that plants, with the vitamin B6 salvage pathway, maintain pools of the various vitamers and possess the ability to generate and recycle non-phosphorylated and phosphorylated forms which upon demand generate the active vitamin B6 pyridoxal 5'-phosphate.

Steps:
1. pyridoxine 5'-phosphate + H2O => pyridoxine + phosphate (EC 3.1.3.74; RXN-14181; location: periplasm (sensu Gram-negative Bacteria))
   no enzyme is linked to this step in the database
   follows step 2
2. ATP + pyridoxine => H+ + ADP + pyridoxine 5'-phosphate (EC 2.7.1.35; PNKIN-RXN)
   no enzyme is linked to this step in the database
   follows step 3, 4
3. dioxygen + pyridoxine 5'-phosphate => hydrogen peroxide + pyridoxal 5'-phosphate (EC 1.4.3.5; PNPOXI-RXN)
   enzyme: pyridoxine 5'-phosphate oxidase, encoded by Eucgr.D02387, Eucgr.F02123
   follows step 4, 5
4. H+ + NADPH + pyridoxal <=> NADP+ + pyridoxine (EC 1.1.1.65; PYRIDOXINE-4-DEHYDROGENASE-RXN)
   enzyme: pyridoxine 4-dehydrogenase, encoded by Eucgr.A01423, Eucgr.A02042
   follows step 5
5. pyridoxal + ATP => pyridoxal 5'-phosphate + H+ + ADP (EC 2.7.1.35; PYRIDOXKIN-RXN)
   enzyme: pyridoxal kinase, encoded by Eucgr.F02818
   follows step 9, 3
6. pyridoxamine 5'-phosphate + H2O => pyridoxamine + phosphate (EC 3.1.3.74; RXN-14046)
   no enzyme is linked to this step in the database
   follows step 8, 7
7. ATP + pyridoxamine => H+ + ADP + pyridoxamine 5'-phosphate (EC 2.7.1.35; PYRAMKIN-RXN)
   no enzyme is linked to this step in the database
   follows step 8
8. dioxygen + H2O + pyridoxamine 5'-phosphate => ammonium + hydrogen peroxide + pyridoxal 5'-phosphate (EC 1.4.3.5; PMPOXI-RXN)
   enzyme: pyridoxamine 5'-phosphate oxidase, encoded by Eucgr.D02387, Eucgr.F02123
   follows step 6
9. pyridoxal 5'-phosphate + H2O => pyridoxal + phosphate (EC 3.1.3.74; 3.1.3.74-RXN; location: periplasm (sensu Gram-negative Bacteria), cytosol)
   enzyme: pyridoxal phosphatase, encoded by Eucgr.G01603, Eucgr.A01281, Eucgr.L00024, Eucgr.B02326, Eucgr.K00553, Eucgr.K01200, Eucgr.K03116
   follows step 5, 3

Genes (12): Eucgr.D02387, Eucgr.F02123, Eucgr.A01423, Eucgr.A02042, Eucgr.F02818, Eucgr.G01603, Eucgr.A01281, Eucgr.L00024, Eucgr.B02326, Eucgr.K00553, Eucgr.K01200, Eucgr.K03116
